Pathway: Arginine and proline metabolism - Janibacter limosus
KEGG pathway jli00330
Organism: Janibacter limosus (Prokaryotes > Bacteria > Actinomycetota > Janibacter)
Projected from a reference pathway through KEGG orthologs, so not all of it need apply to this organism.
Only part of this genome's gene assignments is listed here.
Class: Metabolism > Amino acid metabolism

## Proline biosynthesis, glutamate => proline (module M00015, complete in this genome)
(1) L-Glutamate => L-Glutamyl 5-phosphate. ATP + L-Glutamate <=> ADP + L-Glutamyl 5-phosphate (R00239, EC 2.7.2.11). Catalysed by glutamate 5-kinase: EXU32_09220.
(2) L-Glutamyl 5-phosphate => L-Glutamate 5-semialdehyde. L-Glutamate 5-semialdehyde + Orthophosphate + NADP+ <=> L-Glutamyl 5-phosphate + NADPH + H+ (R03313, EC 1.2.1.41). Catalysed by glutamate-5-semialdehyde dehydrogenase: EXU32_09210.
(3) L-Glutamate 5-semialdehyde <=> (S)-1-Pyrroline-5-carboxylate. L-Glutamate 5-semialdehyde <=> (S)-1-Pyrroline-5-carboxylate + H2O (R03314). Non-enzymatic.
(4) (S)-1-Pyrroline-5-carboxylate <=> L-Proline. L-Proline + NADP+ <=> (S)-1-Pyrroline-5-carboxylate + NADPH + H+ (R01251, EC 1.5.1.2). Catalysed by pyrroline-5-carboxylate reductase: proC (EXU32_01825).

## Proline degradation, proline => glutamate (module M00970, complete in this genome)
(1) L-Proline => (S)-1-Pyrroline-5-carboxylate. L-Proline + Quinone <=> (S)-1-Pyrroline-5-carboxylate + Hydroquinone (R01253, EC 1.5.5.2). Catalysed by proline dehydrogenase: EXU32_01820; RHH-type transcriptional regulator, proline utilization regulon repressor / proline dehydrogenase / delta 1-pyrroline-5-carboxylate dehydrogenase: EXU32_10085.
(2) (S)-1-Pyrroline-5-carboxylate <=> L-Glutamate 5-semialdehyde. L-Glutamate 5-semialdehyde <=> (S)-1-Pyrroline-5-carboxylate + H2O (R03314). Non-enzymatic.
(3) L-Glutamate 5-semialdehyde => L-Glutamate. L-Glutamate 5-semialdehyde + NADP+ + H2O <=> L-Glutamate + NADPH + H+ (R13148, EC 1.2.1.88). Catalysed by RHH-type transcriptional regulator, proline utilization regulon repressor / proline dehydrogenase / delta 1-pyrroline-5-carboxylate dehydrogenase: EXU32_10085.

## Further reactions
- N4-Acetylaminobutanal => 4-Acetamidobutanoate. N4-Acetylaminobutanal + NAD+ + H2O <=> 4-Acetamidobutanoate + NADH + H+ (R05050, EC 1.2.1.3). Catalysed by aldehyde dehydrogenase (NAD+): EXU32_13280.
- (S)-1-Pyrroline-5-carboxylate <=> L-Proline. L-Proline + NAD+ <=> (S)-1-Pyrroline-5-carboxylate + NADH + H+ (R01248, EC 1.5.1.2). Catalysed by pyrroline-5-carboxylate reductase: proC.
- 4-Guanidinobutanamide => 4-Guanidinobutanoate. 4-Guanidinobutanamide + H2O <=> 4-Guanidinobutanoate + Ammonia (R03180, EC 3.5.1.4). Catalysed by amidase: EXU32_00850, EXU32_03365.
- Agmatine => N-Carbamoylputrescine. Agmatine + H2O <=> N-Carbamoylputrescine + Ammonia (R01416, EC 3.5.3.12). Catalysed by agmatine deiminase: EXU32_04455.
- 4-Aminobutyraldehyde => 4-Aminobutanoate. 4-Aminobutyraldehyde + NADP+ + H2O <=> 4-Aminobutanoate + NADPH + H+ (R01986, EC 1.2.1.3). Catalysed by aldehyde dehydrogenase (NAD+): EXU32_13280.
- 4-Aminobutyraldehyde => 4-Aminobutanoate. 4-Aminobutyraldehyde + NAD+ + H2O <=> 4-Aminobutanoate + NADH + H+ (R02549, EC 1.2.1.3). Catalysed by aldehyde dehydrogenase (NAD+): EXU32_13280.
- L-Glutamate 5-semialdehyde => L-Glutamate. L-Glutamate 5-semialdehyde + NAD+ + H2O <=> L-Glutamate + NADH + H+ (R00245, EC 1.2.1.88). Catalysed by RHH-type transcriptional regulator, proline utilization regulon repressor / proline dehydrogenase / delta 1-pyrroline-5-carboxylate dehydrogenase: EXU32_10085.
- (S)-1-Pyrroline-5-carboxylate => L-Glutamate. (S)-1-Pyrroline-5-carboxylate + NAD+ + 2 H2O <=> L-Glutamate + NADH + H+ (R00707, EC 1.2.1.88). Catalysed by RHH-type transcriptional regulator, proline utilization regulon repressor / proline dehydrogenase / delta 1-pyrroline-5-carboxylate dehydrogenase: EXU32_10085.
- L-1-Pyrroline-3-hydroxy-5-carboxylate => Hydroxyproline. Hydroxyproline + NAD+ <=> L-1-Pyrroline-3-hydroxy-5-carboxylate + NADH + H+ (R03291, EC 1.5.1.2). Catalysed by pyrroline-5-carboxylate reductase: proC.
- L-1-Pyrroline-3-hydroxy-5-carboxylate => Hydroxyproline. Hydroxyproline + NADP+ <=> L-1-Pyrroline-3-hydroxy-5-carboxylate + NADPH + H+ (R03293, EC 1.5.1.2). Catalysed by pyrroline-5-carboxylate reductase: proC.
- L-4-Hydroxyglutamate semialdehyde => L-erythro-4-Hydroxyglutamate. L-erythro-4-Hydroxyglutamate + NADH + H+ <=> L-4-Hydroxyglutamate semialdehyde + NAD+ + H2O (R05051, EC 1.2.1.88). Catalysed by RHH-type transcriptional regulator, proline utilization regulon repressor / proline dehydrogenase / delta 1-pyrroline-5-carboxylate dehydrogenase: EXU32_10085.
- L-1-Pyrroline-3-hydroxy-5-carboxylate => L-erythro-4-Hydroxyglutamate. L-1-Pyrroline-3-hydroxy-5-carboxylate + NAD+ + 2 H2O <=> L-erythro-4-Hydroxyglutamate + NADH + H+ (R04444, EC 1.2.1.88). Catalysed by RHH-type transcriptional regulator, proline utilization regulon repressor / proline dehydrogenase / delta 1-pyrroline-5-carboxylate dehydrogenase: EXU32_10085.
- L-1-Pyrroline-3-hydroxy-5-carboxylate => L-erythro-4-Hydroxyglutamate. L-1-Pyrroline-3-hydroxy-5-carboxylate + NADP+ + 2 H2O <=> L-erythro-4-Hydroxyglutamate + NADPH + H+ (R04445, EC 1.2.1.88). Catalysed by RHH-type transcriptional regulator, proline utilization regulon repressor / proline dehydrogenase / delta 1-pyrroline-5-carboxylate dehydrogenase: EXU32_10085.
- Peptide => L-Proline. Peptide + H2O <=> L-Proline + Peptide (R00135, EC 3.4.11.5). Catalysed by proline iminopeptidase: EXU32_02035.

## Modules complete in this genome
- Proline biosynthesis, glutamate => proline (M00015)
- Proline degradation, proline => glutamate (M00970)
